# Inflammatory mediator regulation of TRP channels - Pan paniscus (bonobo)
KEGG pathway pps04750
Organism: Pan paniscus (bonobo) (Eukaryotes > Animals > Mammals > Primates)
Genes are placed on KEGG's reference pathway by orthology. The organism may not use every step.
Class: Organismal Systems > Sensory system

Interactions and regulation (reference wiring, genes placed by orthology):
Prostaglandin E2 activates PTGER2 group (PTGER2, PTGER4, 117981600 [PTGER4], 129394053 [PTGER4]).
PTGER2 group activates GNAS/117974231 [GNAS].
GNAS/117974231 [GNAS] activates ADCY1 group (ADCY1, ADCY2, ADCY3, ADCY4, ADCY5, ADCY6, ADCY7, ADCY8, ADCY9).
ADCY1 group activates 3',5'-Cyclic AMP.
3',5'-Cyclic AMP activates PRKACA/PRKACB/PRKACG.
PRKACA/PRKACB/PRKACG activates TRPV1 by phosphorylation.
PRKACA/PRKACB/PRKACG indirectly activates TRPV4.
PRKACA/PRKACB/PRKACG indirectly inhibits TRPM8.
Serotonin activates HTR2A/HTR2B/HTR2C.
HTR2A/HTR2B/HTR2C activates GNAQ.
GNAQ activates PLA2G4C group (PLA2G4C, PLA2G4A, PLA2G4F, PLA2G4D, PLA2G4E, PLA2G6, 117976139 [PLA2G4], 117977805 [PLA2G4], 117979213 [PLA2G4], 129393987 [PLA2G4]) and PLCB2 group (PLCB2, PLCB1, PLCB4, PLCB3).
PLA2G4C group activates Arachidonate.
PLCB2 group activates D-myo-Inositol 1,4,5-trisphosphate and Diacylglycerol.
D-myo-Inositol 1,4,5-trisphosphate activates ITPR1/ITPR2/ITPR3.
Diacylglycerol activates PRKCE.
PRKCE activates PPP1CC group (PPP1CC, PPP1CB, PPP1CA, 100967456 [PPP1C], 134730135 [PPP1C], 134730136 [PPP1C]) and TRPV1.
PRKCE activates TRPA1 by phosphorylation.
PPP1CC group inhibits TRPM8 by dephosphorylation.
KNG1 activates BDKRB1/BDKRB2.
BDKRB1/BDKRB2 activates GNAQ.
PLA2G4C group activates Arachidonate/(5Z,7E,9E,14Z,17Z)-Icosapentaenoate and Lysophospholipid.
Arachidonate/(5Z,7E,9E,14Z,17Z)-Icosapentaenoate inhibits TRPM8.
Lysophospholipid activates TRPM8.
5,6-EET/8,9-EET activates TRPV4.
F2RL1 activates GNAQ.
Diacylglycerol activates PRKCA group (PRKCA, PRKCB, PRKCG, PRKCD, PRKCE, PRKCH, PRKCQ).
PRKCA group activates TRPV4 by phosphorylation.
Histamine activates HRH1.
HRH1 activates GNAQ.
ATP activates P2RY2.
P2RY2 activates GNAQ.
Calcium cation activates PRKCE and TRPA1.
12(S)-HPETE activates TRPV1.
H+ activates TRPV1 and ASIC1 group (ASIC1, ASIC2, ASIC3, ASIC4, ASIC5).
Calcium cation activates TRPV1 and CALM1 group (CALM1, CALM3, CALML6, CALM2, CALML5, CALML3, CALML4, 100976055 [CALM]).
CALM1 group activates CAMK2A group (CAMK2A, CAMK2G, CAMK2D, CAMK2B).
CAMK2A group activates TRPV1 by phosphorylation.
Capsaicin activates TRPV1.
12(S)-HPETE/15(S)-HPETE/5(S)-HETE activates TRPV1.
Phorbol activates TRPV4.
IL1B activates IL1R1/IL1RAP.
IL1R1/IL1RAP indirectly activates MAP2K6/100975020 [MAP2K3]/117978302 [MAP2K3].
MAP2K6/100975020 [MAP2K3]/117978302 [MAP2K3] activates MAPK11 group (MAPK11, MAPK12, MAPK13, MAPK14, MAPK8, MAPK10, MAPK9).
MAPK11 group indirectly activates TRPV1.
Resiniferatoxin activates TRPV1.
N-Arachidonyldopamine activates TRPV1.
Anandamide activates TRPV1.
Ethanol activates TRPV1.
IGF1 activates TRPV2.
(-)-Menthol activates TRPM8.
Icilin activates TRPM8.
1,8-Cineole activates TRPM8.
Cinnamaldehyde activates TRPA1.
Allyl isothiocyanate activates TRPA1.
Allicin activates TRPA1.
NGF activates NTRK1.
NTRK1 activates PLCG1/PLCG2 and PIK3CD group (PIK3CD, PIK3CB, PIK3CA, PIK3R2, PIK3R3, PIK3R1).
PIK3CD group activates PRKCD.
PRKCD activates SRC.
SRC activates TRPV1 by phosphorylation.
TRPV1 indirectly activates TRPV1.
PLCG1/PLCG2 activates Diacylglycerol and D-myo-Inositol 1,4,5-trisphosphate.
PRKCE activates TRPV1 by phosphorylation.
(+)-Camphor/(-)-Camphor activates TRPV3.
2-Aminoethyl diphenylborinate activates TRPV3.
Icilin activates TRPA1.

Genes:
ALOX12 (100992721): polyunsaturated fatty acid lipoxygenase ALOX12 [K00458; EC 1.13.11.31]
100993999: arachidonate 12-lipoxygenase [K00458; EC 1.13.11.31]
PIK3CD (100989732): phosphatidylinositol 4,5-bisphosphate 3-kinase catalytic subunit delta isoform isoform X1 [K00922; EC 2.7.1.153]
PIK3CB (100990108): phosphatidylinositol 4,5-bisphosphate 3-kinase catalytic subunit beta isoform isoform X1 [K00922; EC 2.7.1.153]
PIK3CA (100990828): phosphatidylinositol 4,5-bisphosphate 3-kinase catalytic subunit alpha isoform [K00922; EC 2.7.1.153]
PLCG1 (100995010): 1-phosphatidylinositol 4,5-bisphosphate phosphodiesterase gamma-1 isoform X3 [K01116; EC 3.1.4.11]
CALM1 (100968473): calmodulin-1 isoform X2 [K02183]
100976055: calmodulin-2-like [K02183]
CALM3 (100977014): calmodulin-3 [K02183]
CALML6 (100979074): calmodulin-like protein 6 [K02183]
CALM2 (100980454): calmodulin-2 isoform X1 [K02183]
CALML5 (100990459): calmodulin-like protein 5 [K02183]
CALML3 (100990795): calmodulin-like protein 3 [K02183]
CALML4 (100996176): calmodulin-like protein 4 isoform X1 [K02183]
NGF (100995667): beta-nerve growth factor [K02582]
PIK3R2 (100969981): phosphatidylinositol 3-kinase regulatory subunit beta [K02649]
PIK3R3 (100986080): phosphatidylinositol 3-kinase regulatory subunit gamma isoform X2 [K02649]
PIK3R1 (100994315): phosphatidylinositol 3-kinase regulatory subunit alpha isoform X1 [K02649]
PRKCA (100967981): protein kinase C alpha type [K02677; EC 2.7.11.13]
NTRK1 (129397852): high affinity nerve growth factor receptor isoform X1 [K03176; EC 2.7.10.1]
KNG1 (100995206): kininogen-1 [K03898]
BDKRB1 (100972709): B1 bradykinin receptor isoform X2 [K03915]
BDKRB2 (100972150): B2 bradykinin receptor [K03916]
HRH1 (100979999): histamine H1 receptor [K04149]
HTR2A (100970741): 5-hydroxytryptamine receptor 2A isoform X1 [K04157]
HTR2B (100985583): 5-hydroxytryptamine receptor 2B [K04157]
HTR2C (100986689): 5-hydroxytryptamine receptor 2C isoform X1 [K04157]
F2RL1 (130540439): proteinase-activated receptor 2 [K04234]
PTGER2 (100969154): prostaglandin E2 receptor EP2 subtype [K04259]
PTGER4 (100975287): prostaglandin E2 receptor EP4 subtype [K04261]
117981600: uncharacterized protein LOC117981600 [K04261]
129394053: uncharacterized protein LOC129394053 [K04261]
P2RY2 (100986213): P2Y purinoceptor 2 [K04269]
PRKACA (100968237): cAMP-dependent protein kinase catalytic subunit alpha isoform X1 [K04345; EC 2.7.11.11]
PRKACB (100970917): cAMP-dependent protein kinase catalytic subunit beta isoform X1 [K04345; EC 2.7.11.11]
PRKACG (100982589): cAMP-dependent protein kinase catalytic subunit gamma [K04345; EC 2.7.11.11]
IL1R1 (100972617): interleukin-1 receptor type 1 isoform X1 [K04386]
100975020: dual specificity mitogen-activated protein kinase kinase 3 isoform X5 [K04432; EC 2.7.12.2]
117978302: dual specificity mitogen-activated protein kinase kinase 3 isoform X1 [K04432; EC 2.7.12.2]
MAP2K6 (100972424): dual specificity mitogen-activated protein kinase kinase 6 isoform X2 [K04433; EC 2.7.12.2]
MAPK8 (100982480): mitogen-activated protein kinase 8 isoform X1 [K04440; EC 2.7.11.24]
MAPK10 (100984173): mitogen-activated protein kinase 10 isoform X5 [K04440; EC 2.7.11.24]
MAPK9 (100990080): mitogen-activated protein kinase 9 isoform X1 [K04440; EC 2.7.11.24]
MAPK11 (100980937): mitogen-activated protein kinase 11 isoform X1 [K04441; EC 2.7.11.24]
MAPK12 (100981268): mitogen-activated protein kinase 12 isoform X1 [K04441; EC 2.7.11.24]
MAPK13 (100982544): mitogen-activated protein kinase 13 isoform X4 [K04441; EC 2.7.11.24]
MAPK14 (100983649): mitogen-activated protein kinase 14 isoform X4 [K04441; EC 2.7.11.24]
CAMK2A (100973727): calcium/calmodulin-dependent protein kinase type II subunit alpha isoform X3 [K04515; EC 2.7.11.17]
CAMK2G (100982179): calcium/calmodulin-dependent protein kinase type II subunit gamma isoform X1 [K04515; EC 2.7.11.17]
CAMK2D (100983859): calcium/calmodulin-dependent protein kinase type II subunit delta isoform X24 [K04515; EC 2.7.11.17]
CAMK2B (100986246): calcium/calmodulin-dependent protein kinase type II subunit beta isoform X1 [K04515; EC 2.7.11.17]
IL1B (100993613): interleukin-1 beta [K04519]
GNAS (100990650): guanine nucleotide-binding protein G(s) subunit alpha isoform X2 [K04632]
117974231: neuroendocrine secretory protein 55 [K04632]
GNAQ (100986730): guanine nucleotide-binding protein G(q) subunit alpha isoform X1 [K04634]
IL1RAP (100990776): interleukin-1 receptor accessory protein isoform X6 [K04723]
ASIC2 (100981428): acid-sensing ion channel 2 isoform X1 [K04828]
ASIC1 (100979653): acid-sensing ion channel 1 isoform X5 [K04829]
ASIC3 (100975981): acid-sensing ion channel 3 isoform X1 [K04830]
ASIC4 (100971015): acid-sensing ion channel 4 [K04831]
ASIC5 (100984348): acid-sensing ion channel 5 [K04832]
ITPR1 (100984884): inositol 1,4,5-trisphosphate receptor type 1 [K04958]
ITPR2 (100980378): inositol 1,4,5-trisphosphate receptor type 2 [K04959]
ITPR3 (100982024): inositol 1,4,5-trisphosphate receptor type 3 isoform X5 [K04960]
TRPV2 (100987883): transient receptor potential cation channel subfamily V member 2 isoform X2 [K04971]
TRPV3 (100970370): transient receptor potential cation channel subfamily V member 3 isoform X2 [K04972]
TRPV4 (100983299): transient receptor potential cation channel subfamily V member 4 isoform X1 [K04973]
TRPM8 (100984650): transient receptor potential cation channel subfamily M member 8 isoform X2 [K04983]
TRPA1 (100973158): transient receptor potential cation channel subfamily A member 1 [K04984]
TRPV1 (100969465): transient receptor potential cation channel subfamily V member 1 [K05222]
IGF1 (100982978): insulin-like growth factor I isoform X1 [K05459]
SRC (100986423): proto-oncogene tyrosine-protein kinase Src isoform X1 [K05704; EC 2.7.10.2]
PLCB2 (100969344): 1-phosphatidylinositol 4,5-bisphosphate phosphodiesterase beta-2 isoform X8 [K05858; EC 3.1.4.11]
PLCB1 (100969660): 1-phosphatidylinositol 4,5-bisphosphate phosphodiesterase beta-1 isoform X2 [K05858; EC 3.1.4.11]
PLCB4 (100978643): 1-phosphatidylinositol 4,5-bisphosphate phosphodiesterase beta-4 isoform X1 [K05858; EC 3.1.4.11]
PLCB3 (100987524): 1-phosphatidylinositol 4,5-bisphosphate phosphodiesterase beta-3 [K05858; EC 3.1.4.11]
PLCG2 (100984694): 1-phosphatidylinositol 4,5-bisphosphate phosphodiesterase gamma-2 isoform X1 [K05859; EC 3.1.4.11]
PRKCD (100978487): protein kinase C delta type [K06068; EC 2.7.11.13]
100967456: serine/threonine-protein phosphatase PP1-gamma catalytic subunit-like [K06269; EC 3.1.3.16]
PPP1CC (100974889): serine/threonine-protein phosphatase PP1-gamma catalytic subunit [K06269; EC 3.1.3.16]
PPP1CB (100978326): serine/threonine-protein phosphatase PP1-beta catalytic subunit [K06269; EC 3.1.3.16]
PPP1CA (100992486): serine/threonine-protein phosphatase PP1-alpha catalytic subunit [K06269; EC 3.1.3.16]
134730135: serine/threonine-protein phosphatase PP1 catalytic subunit [K06269; EC 3.1.3.16]
134730136: serine/threonine-protein phosphatase PP1 catalytic subunit [K06269; EC 3.1.3.16]
CYP2J2 (100984148): cytochrome P450 2J2 isoform X2 [K07418; EC 1.14.14.1, 1.14.14.73, 1.14.14.74, 1.14.14.75]
ADCY1 (100984585): adenylate cyclase type 1 isoform X1 [K08041; EC 4.6.1.1]
ADCY2 (100992014): adenylate cyclase type 2 isoform X1 [K08042; EC 4.6.1.1]
ADCY3 (100995134): adenylate cyclase type 3 isoform X4 [K08043; EC 4.6.1.1]
ADCY4 (100978200): adenylate cyclase type 4 isoform X2 [K08044; EC 4.6.1.1]
ADCY5 (100989177): adenylate cyclase type 5 isoform X1 [K08045; EC 4.6.1.1]
ADCY6 (100991116): adenylate cyclase type 6 isoform X1 [K08046; EC 4.6.1.1]
ADCY7 (100984225): adenylate cyclase type 7 isoform X1 [K08047; EC 4.6.1.1]
ADCY8 (100994715): adenylate cyclase type 8 isoform X1 [K08048; EC 4.6.1.1]
ADCY9 (100972356): adenylate cyclase type 9 isoform X2 [K08049; EC 4.6.1.1]
PLA2G4C (100978248): cytosolic phospholipase A2 gamma isoform X1 [K16342; EC 3.1.1.4]
PLA2G4A (100984773): cytosolic phospholipase A2 [K16342; EC 3.1.1.4]
PLA2G4F (100986585): cytosolic phospholipase A2 zeta [K16342; EC 3.1.1.4]
PLA2G4D (100986912): cytosolic phospholipase A2 delta [K16342; EC 3.1.1.4]
PLA2G4E (100987249): cytosolic phospholipase A2 epsilon [K16342; EC 3.1.1.4]
117976139: cytosolic phospholipase A2 [K16342; EC 3.1.1.4]
117977805: cytosolic phospholipase A2 [K16342; EC 3.1.1.4]
117979213: cytosolic phospholipase A2 [K16342; EC 3.1.1.4]
129393987: cytosolic phospholipase A2 [K16342; EC 3.1.1.4]
PLA2G6 (100973899): 85/88 kDa calcium-independent phospholipase A2 isoform X6 [K16343; EC 3.1.1.4]
PRKCE (100974922): protein kinase C epsilon type isoform X1 [K18050; EC 2.7.11.13]
PRKCH (100994611): protein kinase C eta type isoform X1 [K18051; EC 2.7.11.13]
PRKCQ (100995594): protein kinase C theta [K18052; EC 2.7.11.13]
PRKCB (100970296): protein kinase C beta type isoform X1 [K19662; EC 2.7.11.13]
PRKCG (100990245): protein kinase C gamma type [K19663; EC 2.7.11.13]
